Riboflavin biosynthesis in Achromobacter pestifer

Class: Cofactor biosynthesis. Proteins placed by automatic annotation (unreviewed entries).

Sub-pathway: 2-hydroxy-3-oxobutyl phosphate from D-ribulose 5-phosphate
Step 1 of 1: 3,4-dihydroxy-2-butanone-4-phosphate synthase (EC 4.1.99.12). Genes: ribBA (LMG3431_02902, A0A6S6YYI5), ribB (LMG3431_03582, A0A6S6ZA41), ribB (FOC84_12535, A0A7D4DX92), ribB (FOC84_18085, A0A7D4E2S4)
  D-ribulose 5-phosphate = (2S)-2-hydroxy-3-oxobutyl phosphate + formate + H(+) [RHEA:18457]

Sub-pathway: 5-amino-6-(D-ribitylamino)uracil from GTP
Step 1 of 4: GTP cyclohydrolase II (EC 3.5.4.25). Genes: FOC84_15105 (A0A7D4I4J5)
  GTP + 4 H2O = 2,5-diamino-6-hydroxy-4-(5-phosphoribosylamino)-pyrimidine + formate + 2 phosphate + 3 H(+) [RHEA:23704]
Step 2 of 4: diaminohydroxyphosphoribosylaminopyrimidine deaminase (EC 3.5.4.26); 5-amino-6-(5-phosphoribosylamino)uracil reductase (EC 1.1.1.193). Genes: ribD (LMG3431_05362, A0A6S6ZVZ3), ribD (FOC84_09150, A0A7D4E260)
  2,5-diamino-6-hydroxy-4-(5-phosphoribosylamino)-pyrimidine + H2O + H(+) = 5-amino-6-(5-phospho-D-ribosylamino)uracil + NH4(+) [RHEA:21868]
  5-amino-6-(5-phospho-D-ribitylamino)uracil + NADP(+) = 5-amino-6-(5-phospho-D-ribosylamino)uracil + NADPH + H(+) [RHEA:17845]

Sub-pathway: riboflavin from 2-hydroxy-3-oxobutyl phosphate and 5-amino-6-(D-ribitylamino)uracil
Step 1 of 2: 6,7-dimethyl-8-ribityllumazine synthase (EC 2.5.1.78). Genes: ribH (LMG3431_02903, A0A6S6YZ85), ribH (FOC84_18090, A0A7D4E7C4)
  (2S)-2-hydroxy-3-oxobutyl phosphate + 5-amino-6-(D-ribitylamino)uracil = 6,7-dimethyl-8-(1-D-ribityl)lumazine + phosphate + 2 H2O + H(+) [RHEA:26152]
